L-homocysteine biosynthesis in Gluconacetobacter liquefaciens

Class: Amino-acid biosynthesis. Proteins placed by automatic annotation (unreviewed entries).

Sub-pathway: L-homocysteine from S-adenosyl-L-homocysteine
Step 1 of 1: adenosylhomocysteinase (EC 3.13.2.1). Genes: ahcY (C7453_10683, A0A370G297)
  S-adenosyl-L-homocysteine + H2O = L-homocysteine + adenosine [RHEA:21708]
